Folate transport and metabolism - Candidatus Phytoplasma luffae
KEGG pathway pluf04981
Organism: Candidatus Phytoplasma luffae (Prokaryotes > Bacteria > Mycoplasmatota > Phytoplasma)
Derived from the reference map by orthology, which does not show that the pathway is active here.
Class: Organismal Systems > Digestive system

Genes
- folA (LFWB_6230): dihydrofolate reductase [K00287; EC 1.5.1.3]
- thyA (LFWB_6220): thymidylate synthase [K00560; EC 2.1.1.45]
- glyA (LFWB_6610): glycine hydroxymethyltransferase [K00600; EC 2.1.2.1]
